# Pavir.5NG075900 targets (part 11 of 13)

Organism: Panicum virgatum
Source: PlantRegMap

Genes with the motif in their promoter, continued:
Pavir.4KG050400 Pavir.3KG021100 Pavir.4KG202700 Pavir.2NG473300 Pavir.5KG033800 Pavir.1NG514300 Pavir.9NG464400 Pavir.4NG147700 Pavir.1NG288400 Pavir.3NG217500 Pavir.J094700 Pavir.3NG289200 Pavir.9NG358300 Pavir.1KG135500 Pavir.7NG120100 Pavir.3KG296100 Pavir.2KG386600 Pavir.7KG286500 Pavir.5KG658100 Pavir.7NG282100 Pavir.J016400 Pavir.6KG021100 Pavir.4KG349700 Pavir.5NG551500 Pavir.6NG175200
Pavir.3KG389800 Pavir.5KG463200 Pavir.9KG351600 Pavir.2NG422600 Pavir.7NG426000 Pavir.5KG426800 Pavir.2KG337800 Pavir.6KG152900 Pavir.3KG137900 Pavir.6NG023300 Pavir.9NG006500 Pavir.2KG256700 Pavir.1NG008100 Pavir.5KG152000 Pavir.4NG266600 Pavir.3NG173100 Pavir.J078900 Pavir.J421000 Pavir.1NG143200 Pavir.2NG297400 Pavir.3KG169200 Pavir.7NG107300 Pavir.J246500 Pavir.9NG641500 Pavir.4KG057600
Pavir.J611200 Pavir.J564300 Pavir.4KG349000 Pavir.1KG545000 Pavir.5NG005500 Pavir.6KG270800 Pavir.8NG127000 Pavir.1NG106000 Pavir.9NG543600 Pavir.2KG214500 Pavir.3NG238900 Pavir.3KG170400 Pavir.4KG309400 Pavir.J305600 Pavir.2KG334200 Pavir.9KG565400 Pavir.2KG548300 Pavir.7KG363300 Pavir.6NG350700 Pavir.7KG008600 Pavir.4KG372200 Pavir.5NG615300 Pavir.8NG313700 Pavir.2NG062600 Pavir.J375900
Pavir.1NG460600 Pavir.J094300 Pavir.5NG056100 Pavir.5NG074000 Pavir.4NG281600 Pavir.5KG769000 Pavir.9NG262900 Pavir.4KG250300 Pavir.8KG310500 Pavir.9KG584700 Pavir.6NG050900 Pavir.8KG290000 Pavir.4KG387100 Pavir.7NG359200 Pavir.J776400 Pavir.9NG228800 Pavir.9KG197200 Pavir.8KG010000 Pavir.5KG779900 Pavir.9NG345400 Pavir.3KG312200 Pavir.4KG098500 Pavir.6NG114700 Pavir.7KG327600 Pavir.5NG441200
Pavir.4NG029700 Pavir.4NG323400 Pavir.1KG198100 Pavir.3NG135700 Pavir.3KG417800 Pavir.9KG278400 Pavir.2NG019300 Pavir.5NG110000 Pavir.1KG245300 Pavir.4KG386300 Pavir.8KG210900 Pavir.4KG023700 Pavir.1NG173000 Pavir.2NG337400 Pavir.4NG321600 Pavir.4NG297700 Pavir.J764200 Pavir.J531200 Pavir.2NG082000 Pavir.6KG365300 Pavir.4KG079900 Pavir.J021200 Pavir.7KG125000 Pavir.6NG057900 Pavir.3NG038700
Pavir.4NG340800 Pavir.J380500 Pavir.9NG760500 Pavir.7NG113500 Pavir.7NG424600 Pavir.5KG272400 Pavir.2NG272100 Pavir.5KG408400 Pavir.4NG315000 Pavir.1NG224100 Pavir.9NG137100 Pavir.2NG141400 Pavir.6NG277500 Pavir.1KG469400 Pavir.2KG006800 Pavir.9KG402800 Pavir.2NG424300 Pavir.9KG099900 Pavir.1KG276600 Pavir.1NG483200 Pavir.4NG151700 Pavir.4KG270000 Pavir.9KG445500 Pavir.2NG323300 Pavir.2NG436700
Pavir.1KG175300 Pavir.5NG372600 Pavir.9NG332000 Pavir.3KG021400 Pavir.6KG417300 Pavir.9KG223700 Pavir.2KG155400 Pavir.J581900 Pavir.J671300 Pavir.4NG086800 Pavir.5NG354500 Pavir.5KG128900 Pavir.7KG274400 Pavir.3NG258300 Pavir.9KG281400 Pavir.1KG547800 Pavir.6KG384000 Pavir.8KG364300 Pavir.9NG547000 Pavir.4KG110500 Pavir.9NG021900 Pavir.5NG409400 Pavir.3KG053700 Pavir.7KG258800 Pavir.6KG129900
Pavir.6KG138100 Pavir.3KG244200 Pavir.3KG308600 Pavir.1NG039400 Pavir.5NG324000 Pavir.9KG276900 Pavir.1NG295200 Pavir.9KG302200 Pavir.6NG029500 Pavir.8NG307100 Pavir.6NG225800 Pavir.2NG299700 Pavir.2NG258000 Pavir.J678300 Pavir.5NG616800 Pavir.9KG465200 Pavir.9NG050300 Pavir.7NG357100 Pavir.9KG234600 Pavir.3KG060300 Pavir.9NG657900 Pavir.2NG065100 Pavir.9NG685400 Pavir.6NG367700 Pavir.J127300
Pavir.5KG213400 Pavir.3NG145900 Pavir.J043800 Pavir.2KG222900 Pavir.4KG221600 Pavir.8NG207500 Pavir.9NG733900 Pavir.5NG284000 Pavir.9NG594300 Pavir.3KG362300 Pavir.6NG112000 Pavir.2KG446300 Pavir.6KG370100 Pavir.7KG360600 Pavir.5KG353000 Pavir.1KG447500 Pavir.2NG159200 Pavir.3NG126900 Pavir.8KG245600 Pavir.J143600 Pavir.7NG118500 Pavir.5KG506700 Pavir.8NG050600 Pavir.1NG204000 Pavir.6NG046800
Pavir.4NG017000 Pavir.1NG081500 Pavir.9NG108000 Pavir.8KG217500 Pavir.2NG407200 Pavir.2NG203700 Pavir.4KG335100 Pavir.9KG076000 Pavir.7KG332700 Pavir.5NG611900 Pavir.1KG210300 Pavir.5NG335400 Pavir.1NG524500 Pavir.8NG158500 Pavir.3KG117000 Pavir.4KG024100 Pavir.7NG309400 Pavir.6KG413000 Pavir.5NG373700 Pavir.9NG114200 Pavir.4KG257900 Pavir.5KG630200 Pavir.5NG443600 Pavir.2KG071300 Pavir.1KG438800
Pavir.7KG124100 Pavir.5KG690900 Pavir.4NG146700 Pavir.3KG027400 Pavir.4KG107400 Pavir.6KG187100 Pavir.1KG503900 Pavir.5NG128500 Pavir.3NG172800 Pavir.9KG320200 Pavir.1NG268600 Pavir.5KG256700 Pavir.1KG225700 Pavir.1KG489800 Pavir.2NG449000 Pavir.5NG065100 Pavir.5KG737500 Pavir.5NG571500 Pavir.J146500 Pavir.3NG093800 Pavir.5KG514300 Pavir.5NG527900 Pavir.2KG558700 Pavir.7KG428600 Pavir.1KG540100
Pavir.1NG412100 Pavir.2NG112700 Pavir.7NG104500 Pavir.8KG314900 Pavir.7KG069700 Pavir.6NG104000 Pavir.4KG153100 Pavir.2NG644700 Pavir.9NG226500 Pavir.9NG524000 Pavir.1KG274900 Pavir.J765900 Pavir.8NG112700 Pavir.8KG363400 Pavir.J615600 Pavir.4KG319300 Pavir.2KG448200 Pavir.5KG331500 Pavir.J562400 Pavir.2KG384900 Pavir.9NG608300 Pavir.4NG187200 Pavir.6KG173900 Pavir.9NG582900 Pavir.4KG404000
Pavir.6KG160700 Pavir.1NG439300 Pavir.6KG316500 Pavir.5NG292400 Pavir.5KG038900 Pavir.2KG495700 Pavir.J699200 Pavir.5NG291100 Pavir.9KG491500 Pavir.1KG373100 Pavir.9KG130700 Pavir.5KG357000 Pavir.4KG198400 Pavir.7KG190700 Pavir.5NG648700 Pavir.2NG504500 Pavir.9NG061200 Pavir.9NG246200 Pavir.5NG318900 Pavir.9NG652000 Pavir.3KG117900 Pavir.5NG450800 Pavir.9NG145600 Pavir.9NG576200 Pavir.9KG605800
Pavir.1KG482700 Pavir.3KG173500 Pavir.5KG459400 Pavir.9KG300300 Pavir.4KG391000 Pavir.7NG273200 Pavir.9NG307700 Pavir.2NG182200 Pavir.9KG388800 Pavir.3NG046700 Pavir.7KG348000 Pavir.3NG011500 Pavir.2NG455300 Pavir.1NG045200 Pavir.4NG267000 Pavir.5NG490300 Pavir.9KG267100 Pavir.9KG129000 Pavir.5KG613800 Pavir.6NG323500 Pavir.6NG075500 Pavir.5KG211800 Pavir.3NG072100 Pavir.6NG122100 Pavir.8NG055100
Pavir.9NG156700 Pavir.5KG705200 Pavir.9NG309600 Pavir.6NG206700 Pavir.1NG195700 Pavir.4NG337100 Pavir.9NG307500 Pavir.7KG292400 Pavir.J533000 Pavir.9NG677100 Pavir.J689800 Pavir.5NG386800 Pavir.7KG173700 Pavir.7KG058900 Pavir.J021300 Pavir.4NG326800 Pavir.1NG448100 Pavir.1KG020100 Pavir.6NG055900 Pavir.5KG650800 Pavir.6KG402400 Pavir.5KG392200 Pavir.5NG454300 Pavir.9NG655400 Pavir.8KG060000
Pavir.9NG024700 Pavir.9KG066300 Pavir.7KG010500 Pavir.2NG537900 Pavir.5NG109500 Pavir.9NG265300 Pavir.3KG274100 Pavir.9NG059900 Pavir.2KG458200 Pavir.J156400 Pavir.7KG292000 Pavir.3KG029500 Pavir.5NG070500 Pavir.1KG035200 Pavir.J150700 Pavir.1NG002400 Pavir.J519600 Pavir.J280000 Pavir.6NG096900 Pavir.J675800 Pavir.4NG328700 Pavir.1NG241500 Pavir.7NG186900 Pavir.5NG050100 Pavir.5NG285300
Pavir.3KG357400 Pavir.1NG131500 Pavir.9NG492800 Pavir.7KG201000 Pavir.5KG450500 Pavir.6KG253400 Pavir.3NG215900 Pavir.5KG269700 Pavir.9NG581300 Pavir.5KG082100 Pavir.5NG392400 Pavir.5NG283100 Pavir.9NG562900 Pavir.8KG341100 Pavir.3NG044100 Pavir.J007700 Pavir.2KG423600 Pavir.9NG032800 Pavir.2NG033600 Pavir.J120700 Pavir.9NG201200 Pavir.8NG118200 Pavir.4KG205900 Pavir.5NG606500 Pavir.1NG030400
Pavir.3KG157800 Pavir.6KG117300 Pavir.5NG491000 Pavir.6KG014600 Pavir.6NG111000 Pavir.1KG514600 Pavir.6KG255000 Pavir.6NG315100 Pavir.4NG113700 Pavir.2NG435800 Pavir.4KG393700 Pavir.5NG374800 Pavir.2NG632300 Pavir.7NG412500 Pavir.7KG202400 Pavir.1KG069600 Pavir.2NG093200 Pavir.1KG162800 Pavir.5KG329400 Pavir.7KG355700 Pavir.8NG216400 Pavir.7NG178500 Pavir.1NG564700 Pavir.7KG240700 Pavir.8KG277800
Pavir.1NG381300 Pavir.1NG371900 Pavir.7NG295100 Pavir.1NG542500 Pavir.4KG328500 Pavir.6NG202500 Pavir.1NG265000 Pavir.4KG152800 Pavir.7KG060800 Pavir.5NG027600 Pavir.2NG396200 Pavir.9NG205200 Pavir.9KG025500 Pavir.3KG408500 Pavir.5KG386000 Pavir.9KG540800 Pavir.8NG207000 Pavir.5NG606100 Pavir.5NG095400 Pavir.6KG384200 Pavir.5NG514400 Pavir.9KG638400 Pavir.3NG169200 Pavir.5NG475700 Pavir.4NG190300
Pavir.9NG827500 Pavir.3KG467300 Pavir.1NG561000 Pavir.8KG168600 Pavir.5NG004100 Pavir.3KG132100 Pavir.8KG381900 Pavir.7NG393300 Pavir.3KG479400 Pavir.9NG220300 Pavir.9KG086700 Pavir.5NG617400 Pavir.1NG546500 Pavir.1KG292200 Pavir.8KG382400 Pavir.9KG567900 Pavir.3KG353300 Pavir.5KG525000 Pavir.8NG022200 Pavir.8NG353100 Pavir.1NG196700 Pavir.J181800 Pavir.9KG307200 Pavir.2NG569200 Pavir.8NG118800
Pavir.5NG483500 Pavir.6NG030800 Pavir.7NG375600 Pavir.6KG203400 Pavir.4NG068100 Pavir.J621400 Pavir.2NG235300 Pavir.7KG300500 Pavir.1KG398400 Pavir.4KG087600 Pavir.6KG035300 Pavir.7KG053800 Pavir.9KG199400 Pavir.5KG123900 Pavir.1NG262400 Pavir.9NG804700 Pavir.6NG306600 Pavir.J156700 Pavir.2NG292100 Pavir.9KG098300 Pavir.9NG376100 Pavir.5KG034100 Pavir.5KG193900 Pavir.1KG526400 Pavir.2KG107500
Pavir.9KG092000 Pavir.9NG621700 Pavir.5NG543500 Pavir.1KG089700 Pavir.1NG217100 Pavir.8KG243200 Pavir.3KG083000 Pavir.2NG646200 Pavir.5KG771900 Pavir.6KG038200 Pavir.5KG605400 Pavir.5NG096800 Pavir.1NG303800 Pavir.7NG188200 Pavir.5KG296300 Pavir.8NG025700 Pavir.2KG343100 Pavir.9NG580500 Pavir.4NG075500 Pavir.1KG499800 Pavir.5KG475200 Pavir.7NG186700 Pavir.4KG260800 Pavir.2KG523800 Pavir.3NG211800
Pavir.5NG405100 Pavir.1NG403900 Pavir.6NG122900 Pavir.4NG325000 Pavir.5NG595400 Pavir.2KG206500 Pavir.1NG276700 Pavir.J594100 Pavir.9NG336700 Pavir.9KG448700 Pavir.5KG368700 Pavir.3KG423500 Pavir.2NG628700 Pavir.3KG347500 Pavir.9NG599800 Pavir.3KG097100 Pavir.5KG323200 Pavir.J759300 Pavir.9NG091500 Pavir.J778800 Pavir.1KG393900 Pavir.1KG425700 Pavir.1NG077900 Pavir.8KG283900 Pavir.3NG134300
Pavir.4NG199700 Pavir.3KG108100 Pavir.4KG094400 Pavir.2KG353600 Pavir.9NG022300 Pavir.7KG374400 Pavir.4KG055600 Pavir.9NG132200 Pavir.1NG267800 Pavir.5KG222100 Pavir.3KG182000 Pavir.2KG325100 Pavir.3KG462800 Pavir.9NG005200 Pavir.5KG286500 Pavir.7NG358600 Pavir.4KG258300 Pavir.1KG320700 Pavir.6KG238100 Pavir.J567300 Pavir.1KG073200 Pavir.9NG266500 Pavir.3NG101300 Pavir.8NG279200 Pavir.3KG035800
Pavir.4KG171600 Pavir.1NG422500 Pavir.6NG250300 Pavir.2KG571900 Pavir.2NG275000 Pavir.3KG534900 Pavir.5KG769900 Pavir.5KG384200 Pavir.3NG284600 Pavir.2KG281800 Pavir.8KG169400 Pavir.2NG231700 Pavir.5KG030800 Pavir.2KG118800 Pavir.1KG552200 Pavir.4KG306500 Pavir.2NG340400 Pavir.5KG508000 Pavir.9KG413100 Pavir.1KG335700 Pavir.6KG151500 Pavir.8KG045800 Pavir.2KG050600 Pavir.4KG243200 Pavir.9NG056300
Pavir.9KG615600 Pavir.2NG243100 Pavir.3KG149100 Pavir.2KG010800 Pavir.4NG250900 Pavir.5NG447700 Pavir.1KG519500 Pavir.9KG290100 Pavir.3NG149700 Pavir.2NG020800 Pavir.3KG394600 Pavir.3KG327800 Pavir.2KG444900 Pavir.4KG153400 Pavir.2NG480700 Pavir.2NG080600 Pavir.J567000 Pavir.5NG170200 Pavir.7NG205000 Pavir.8KG390900 Pavir.J737200 Pavir.6KG322400 Pavir.4KG261800 Pavir.9NG382700 Pavir.9NG526800
Pavir.6NG015000 Pavir.9NG462000 Pavir.1NG052400 Pavir.3KG118500 Pavir.2NG221700 Pavir.3KG148600 Pavir.7NG234600 Pavir.3NG215600 Pavir.9NG275900 Pavir.5KG721500 Pavir.1KG547700 Pavir.5NG558800 Pavir.2KG147800 Pavir.8KG355400 Pavir.1NG139000 Pavir.J732600 Pavir.1KG328400 Pavir.7NG226800 Pavir.1KG216900 Pavir.2KG170700 Pavir.3KG279700 Pavir.1KG063700 Pavir.5KG571900 Pavir.9NG679000 Pavir.2NG430400
Pavir.J404600 Pavir.9KG355500 Pavir.7NG443100 Pavir.2NG140400 Pavir.6KG291700 Pavir.2KG494500 Pavir.9NG653900 Pavir.5KG433500 Pavir.9KG537300 Pavir.5NG344600 Pavir.2KG248100 Pavir.2KG215200 Pavir.J645200 Pavir.9KG507300 Pavir.1KG418900 Pavir.5KG607300 Pavir.4NG018400 Pavir.9KG617200 Pavir.9KG139300 Pavir.1KG433800 Pavir.9NG655800 Pavir.1NG546300 Pavir.5KG475100 Pavir.5KG521800 Pavir.5NG385400
Pavir.8KG381200 Pavir.9KG428500 Pavir.1NG056000 Pavir.4NG245500 Pavir.9NG833700 Pavir.6KG205600 Pavir.9KG598100 Pavir.1KG028700 Pavir.6NG217900 Pavir.5KG754400 Pavir.4KG135800 Pavir.9NG804800 Pavir.5KG080800 Pavir.J103300 Pavir.6NG269600 Pavir.8KG251300 Pavir.J294600 Pavir.5KG730100 Pavir.1NG309000 Pavir.9NG321500 Pavir.5KG051100 Pavir.2NG649200 Pavir.J184800 Pavir.7NG099300 Pavir.1KG110500
Pavir.1KG428000 Pavir.1KG309700 Pavir.1KG312700 Pavir.9NG357400 Pavir.9KG065000 Pavir.2KG563300 Pavir.9NG388600 Pavir.9NG032200 Pavir.9KG644300 Pavir.3KG154500 Pavir.9NG731300 Pavir.5KG324100 Pavir.9NG332800 Pavir.2KG094300 Pavir.9NG325900 Pavir.5KG354300 Pavir.5NG115600 Pavir.9KG326300 Pavir.9NG185000 Pavir.1NG137900 Pavir.9KG243700 Pavir.J045600 Pavir.2KG364900 Pavir.2NG470100 Pavir.6KG311600
Pavir.1NG502000 Pavir.7KG049000 Pavir.3KG292500 Pavir.8NG048400 Pavir.1NG293000 Pavir.2NG636800 Pavir.1NG346800 Pavir.8NG092400 Pavir.5KG246400 Pavir.7KG201900 Pavir.7KG309700 Pavir.9NG346400 Pavir.5KG408900 Pavir.2NG054900 Pavir.5KG060600 Pavir.6KG004400 Pavir.1KG094100 Pavir.J130200 Pavir.7KG368500 Pavir.1NG399400 Pavir.2NG494600 Pavir.7KG049900 Pavir.6NG120900 Pavir.5KG539900 Pavir.6KG280000
Pavir.1NG425800 Pavir.7NG271800 Pavir.1KG218900 Pavir.6NG019800 Pavir.7KG416000 Pavir.3KG313000 Pavir.3NG088900 Pavir.6NG140700 Pavir.J757000 Pavir.J186300 Pavir.8KG205800 Pavir.2KG230900 Pavir.5NG220000 Pavir.8KG192600 Pavir.7KG203800 Pavir.9KG639900 Pavir.3KG485300 Pavir.2NG492400 Pavir.9KG116700 Pavir.5KG445500 Pavir.5KG443400 Pavir.4KG164500 Pavir.J425200 Pavir.J075400 Pavir.J168200
Pavir.4NG218700 Pavir.6KG262600 Pavir.4NG115800 Pavir.5KG415500 Pavir.8KG305800 Pavir.9NG836200 Pavir.4KG118800 Pavir.9KG362400 Pavir.5KG680700 Pavir.4NG242100 Pavir.1NG129600 Pavir.3KG340500 Pavir.1KG136900 Pavir.1NG513600 Pavir.6NG288100 Pavir.7NG445400 Pavir.3KG436600 Pavir.7NG190900 Pavir.J121500 Pavir.4KG362700 Pavir.3KG460000 Pavir.5NG601300 Pavir.1NG192100 Pavir.3KG090100 Pavir.J468700
Pavir.6KG203800 Pavir.2NG582500 Pavir.5NG332900 Pavir.5KG244600 Pavir.7NG163600 Pavir.9NG587100 Pavir.3NG209700 Pavir.2NG391500 Pavir.5KG327800 Pavir.5KG347400 Pavir.1KG429600 Pavir.J371100 Pavir.9NG192900 Pavir.9KG440100 Pavir.9KG282400 Pavir.5NG548800 Pavir.1KG556500 Pavir.1KG461200 Pavir.J364300 Pavir.1KG121200 Pavir.6NG178600 Pavir.9NG780700 Pavir.6NG085300 Pavir.7NG044200 Pavir.5KG270500
Pavir.2NG048300 Pavir.9NG105100 Pavir.8KG141200 Pavir.1KG556800 Pavir.2KG101900 Pavir.8NG093000 Pavir.3KG428400 Pavir.2NG295100 Pavir.8KG172700 Pavir.6NG234200 Pavir.5NG297200 Pavir.3KG093300 Pavir.2NG393800 Pavir.6KG364500 Pavir.7KG034600 Pavir.4KG171400 Pavir.6KG105000 Pavir.4KG409000 Pavir.2KG341600 Pavir.9NG006700 Pavir.J313700 Pavir.1NG149500 Pavir.6KG337300 Pavir.6KG160600 Pavir.5KG385900
Pavir.5KG374800 Pavir.2NG647900 Pavir.6KG272200 Pavir.3KG188800 Pavir.9KG471000 Pavir.J440700 Pavir.5KG135200 Pavir.6KG252200 Pavir.9NG354000 Pavir.3KG056200 Pavir.5KG175600 Pavir.7KG172700 Pavir.7KG020500 Pavir.5NG389800 Pavir.8NG283200 Pavir.6NG134800 Pavir.2KG579900 Pavir.1KG341700 Pavir.6NG130000 Pavir.8KG081100 Pavir.5KG151900 Pavir.4KG179000 Pavir.7KG206400 Pavir.7NG177500 Pavir.1KG553300
Pavir.7KG288800 Pavir.9NG690700 Pavir.2NG489300 Pavir.5NG600800 Pavir.7NG174800 Pavir.3NG326700 Pavir.5KG320100 Pavir.4NG131500 Pavir.9NG671700 Pavir.8KG259900 Pavir.2KG546900 Pavir.6KG196400 Pavir.7NG440900 Pavir.3KG510500 Pavir.2KG225100 Pavir.7KG210000 Pavir.5NG289500 Pavir.5KG532600 Pavir.9NG120600 Pavir.2KG398600 Pavir.3NG265000 Pavir.1KG169600 Pavir.6NG227100 Pavir.9KG182400 Pavir.1KG527100
Pavir.4NG244800 Pavir.2NG011100 Pavir.4NG135500 Pavir.1NG561800 Pavir.1NG279600 Pavir.7KG321700 Pavir.4NG050400 Pavir.5NG394800 Pavir.9KG552700 Pavir.3KG419700 Pavir.6KG404300 Pavir.4KG269400 Pavir.4NG255700 Pavir.9NG584100 Pavir.2NG233600 Pavir.7NG097000 Pavir.7KG249700 Pavir.3NG131800 Pavir.8KG227700 Pavir.9NG120400 Pavir.3NG049900 Pavir.6KG184300 Pavir.1NG189100 Pavir.5NG102500 Pavir.6KG136000
Pavir.9KG063500 Pavir.9NG694600 Pavir.6KG052900 Pavir.5NG331000 Pavir.J458500 Pavir.J202000 Pavir.9NG288200 Pavir.4NG002200 Pavir.9NG270600 Pavir.9KG381300 Pavir.3NG007700 Pavir.2NG528400 Pavir.1KG166800 Pavir.9NG525200 Pavir.1NG116100 Pavir.1KG286100 Pavir.3KG403800 Pavir.9KG112400 Pavir.5KG547600 Pavir.J160200 Pavir.8KG092000 Pavir.1NG237500 Pavir.8NG068200 Pavir.3NG245400 Pavir.8NG294500
Pavir.1KG397100 Pavir.2NG137900 Pavir.J707500 Pavir.4NG086300 Pavir.J193500 Pavir.1NG444900 Pavir.5NG476500 Pavir.7KG284800 Pavir.7KG343400 Pavir.3KG230600 Pavir.5KG150000 Pavir.9NG162600 Pavir.5KG389600 Pavir.3KG104000 Pavir.3KG111000 Pavir.7NG399500 Pavir.5NG357300 Pavir.8KG296500 Pavir.7NG126300 Pavir.J141700 Pavir.9NG146000 Pavir.6KG335800 Pavir.5KG182000 Pavir.5NG176400 Pavir.4KG139000
Pavir.3NG306000 Pavir.5NG519000 Pavir.6KG020800 Pavir.6NG001500 Pavir.2NG491700 Pavir.5KG324700 Pavir.3KG099500 Pavir.1KG284600 Pavir.J391800 Pavir.9NG697600 Pavir.2NG297500 Pavir.9NG784900 Pavir.6NG270000 Pavir.6NG137600 Pavir.J539500 Pavir.1KG434600 Pavir.4NG047000 Pavir.9KG488900 Pavir.5NG342500 Pavir.1NG500300 Pavir.1KG126900 Pavir.7NG031600 Pavir.2KG491700 Pavir.3KG406400 Pavir.2NG194100
Pavir.2NG044400 Pavir.6KG310200 Pavir.3KG543400 Pavir.9KG608800 Pavir.5KG394500 Pavir.6KG241000 Pavir.2NG497700 Pavir.J127200 Pavir.5KG132200 Pavir.5KG732500 Pavir.3KG313400 Pavir.2KG205100 Pavir.9NG136100 Pavir.J060000 Pavir.3NG298700 Pavir.7KG373700 Pavir.3KG311500 Pavir.J343700 Pavir.1KG488600 Pavir.8KG010400 Pavir.9KG507900 Pavir.5KG326800 Pavir.1KG039200 Pavir.2NG559000 Pavir.4KG154100
Pavir.1KG460200 Pavir.6KG279300 Pavir.3NG124500 Pavir.3KG231400 Pavir.3KG287700 Pavir.9KG448400 Pavir.2NG513000 Pavir.7NG237400 Pavir.3KG507800 Pavir.9NG616700 Pavir.5KG633800 Pavir.1NG002200 Pavir.1NG243700 Pavir.J402700 Pavir.6NG149500 Pavir.9NG641300 Pavir.1NG051900 Pavir.7KG173300 Pavir.7KG390200 Pavir.8KG218700 Pavir.5KG154100 Pavir.J278100 Pavir.5NG251400 Pavir.6KG096900 Pavir.8NG025400
Pavir.5KG362500 Pavir.9NG519300 Pavir.6KG407600 Pavir.J622800 Pavir.5KG463400 Pavir.4KG271700 Pavir.5KG287600 Pavir.7NG373700 Pavir.7NG165200 Pavir.6KG332100 Pavir.5KG620100 Pavir.3KG454700 Pavir.7KG287500 Pavir.3NG043000 Pavir.3KG291300 Pavir.4KG327600 Pavir.3NG117000 Pavir.2NG473200 Pavir.8NG207700 Pavir.7NG406700 Pavir.6KG269000 Pavir.3KG117700 Pavir.5KG399500 Pavir.3KG490700 Pavir.1NG557800
Pavir.3KG480700 Pavir.6NG006500 Pavir.1NG128100 Pavir.5NG312800 Pavir.7NG394500 Pavir.2NG459600 Pavir.3KG333700 Pavir.2KG327800 Pavir.J565500 Pavir.6KG101800 Pavir.J050400 Pavir.8KG146200 Pavir.6KG362000 Pavir.9KG212200 Pavir.J121200 Pavir.9NG352700 Pavir.2KG352100 Pavir.6NG299000 Pavir.1NG356600 Pavir.8NG049200 Pavir.4KG218700 Pavir.7KG326600 Pavir.J751300 Pavir.6NG115100 Pavir.7NG196800
Pavir.8KG302800 Pavir.J128700 Pavir.4NG239600 Pavir.4KG234200 Pavir.3KG197800 Pavir.9KG086600 Pavir.7KG384100 Pavir.5NG046300 Pavir.7KG154500 Pavir.5NG441900 Pavir.1NG142900 Pavir.9KG468700 Pavir.4KG364600 Pavir.4KG382300 Pavir.9KG532600 Pavir.4NG097800 Pavir.4KG396000 Pavir.1KG198900 Pavir.2NG484400 Pavir.9NG041700 Pavir.9NG562100 Pavir.9NG314600 Pavir.3KG308700 Pavir.9KG314200 Pavir.7NG390500
Pavir.4KG252000 Pavir.2KG546000 Pavir.6KG399800 Pavir.7NG172900 Pavir.8NG058600 Pavir.3KG279400 Pavir.3KG074600 Pavir.4KG067300 Pavir.5KG507200 Pavir.2NG017300 Pavir.9NG763100 Pavir.3KG367400 Pavir.5NG161700 Pavir.5KG399900 Pavir.2KG498800 Pavir.7KG301600 Pavir.7KG150200 Pavir.1NG167700 Pavir.9KG233600 Pavir.5KG033500 Pavir.7KG005900 Pavir.4KG361900 Pavir.1KG468000 Pavir.J267800 Pavir.4NG264300
Pavir.1KG040000 Pavir.9NG692900 Pavir.2NG278800 Pavir.J628200 Pavir.5KG048800 Pavir.6KG374800 Pavir.5NG381600 Pavir.9KG396800 Pavir.1KG382400 Pavir.2KG214100 Pavir.4NG070100 Pavir.3KG059300 Pavir.7NG272000 Pavir.2KG442300 Pavir.3NG088800 Pavir.4NG183000 Pavir.6KG133100 Pavir.2NG170200 Pavir.9NG213200 Pavir.4NG265400 Pavir.2NG284000 Pavir.1NG278400 Pavir.6NG365000 Pavir.1KG124000 Pavir.9KG444500
Pavir.2KG431700 Pavir.9KG562900 Pavir.2NG437500 Pavir.2NG383100 Pavir.8KG130500 Pavir.3KG167700 Pavir.6KG051300 Pavir.9NG203500 Pavir.7KG024400 Pavir.7KG217300 Pavir.9NG094000 Pavir.2KG386500 Pavir.5KG699600 Pavir.3KG443300 Pavir.8NG132600 Pavir.4KG402100 Pavir.7NG385200 Pavir.2NG547900 Pavir.4NG218100 Pavir.7KG308100 Pavir.8KG229600 Pavir.J322800 Pavir.2NG438400 Pavir.1NG041400 Pavir.1NG552000
Pavir.9NG035000 Pavir.8NG059500 Pavir.4KG181000 Pavir.9NG562800 Pavir.2KG330000 Pavir.5NG557700 Pavir.4KG278100 Pavir.1KG071900 Pavir.1NG072700 Pavir.1NG497800 Pavir.2KG488700 Pavir.2KG526200 Pavir.8KG311900 Pavir.2KG495300 Pavir.5KG598400 Pavir.9KG116000 Pavir.2KG012300 Pavir.2NG164600 Pavir.9NG766400 Pavir.2KG417400 Pavir.1NG007200 Pavir.7NG328100 Pavir.9KG065800 Pavir.J048400 Pavir.2NG436500
Pavir.4KG268100 Pavir.1KG240100 Pavir.6KG127400 Pavir.8KG354600 Pavir.1NG051000 Pavir.3KG559600 Pavir.5NG560400 Pavir.5KG369600 Pavir.3KG271700 Pavir.1KG417600 Pavir.4KG071200 Pavir.3KG001700 Pavir.2KG273200 Pavir.7KG362800 Pavir.9NG067700 Pavir.2KG176900 Pavir.9NG575800 Pavir.7NG322600 Pavir.3KG575300 Pavir.1NG192700 Pavir.8KG021800 Pavir.7NG345300 Pavir.6KG249900 Pavir.9NG360200 Pavir.5KG131300
Pavir.1NG313100 Pavir.1NG011000 Pavir.6NG088700 Pavir.5KG664700 Pavir.7NG295800 Pavir.6NG164300 Pavir.9NG113900 Pavir.3KG402600 Pavir.9NG065300 Pavir.9NG018800 Pavir.9KG091700 Pavir.4NG163400 Pavir.2NG619200 Pavir.8KG375300 Pavir.5KG643700 Pavir.5KG642600 Pavir.J385100 Pavir.5NG081300 Pavir.4NG153100 Pavir.5NG257900 Pavir.2NG627500 Pavir.6KG102500 Pavir.J365100 Pavir.5KG276900 Pavir.1NG123000
Pavir.J785200 Pavir.1KG387200 Pavir.8KG306600 Pavir.9NG113500 Pavir.4KG026500 Pavir.7NG196300 Pavir.1NG194600 Pavir.3KG211200 Pavir.1KG000800 Pavir.8NG034400 Pavir.9NG610700 Pavir.7KG376400 Pavir.6KG287600 Pavir.7KG137800 Pavir.2NG319000 Pavir.2NG565500 Pavir.9NG158200 Pavir.3KG087300 Pavir.8NG034700 Pavir.7NG340600 Pavir.3NG280200 Pavir.8KG182600 Pavir.3KG213800 Pavir.2NG191900 Pavir.6KG103000
Pavir.9KG225400 Pavir.9KG418000 Pavir.7KG055100 Pavir.3KG560800 Pavir.5NG240500 Pavir.8NG295100 Pavir.8KG083800 Pavir.9NG063700 Pavir.2NG567900 Pavir.1NG033400 Pavir.4NG023900 Pavir.5NG211200 Pavir.5NG200700 Pavir.5KG182100 Pavir.2NG531600 Pavir.7KG076000 Pavir.J420300 Pavir.5NG591600 Pavir.4KG380200 Pavir.5NG148600 Pavir.1NG133200 Pavir.2KG054500 Pavir.3KG504100 Pavir.6KG191400 Pavir.2NG619900
Pavir.4NG325100 Pavir.5NG122700 Pavir.9NG365600 Pavir.8NG149200 Pavir.6NG028100 Pavir.3NG197400 Pavir.4NG303100 Pavir.8KG044600 Pavir.3NG235800 Pavir.4NG057400 Pavir.2NG588700 Pavir.J735100 Pavir.9KG123900 Pavir.1NG555400 Pavir.1KG269300 Pavir.1NG513700 Pavir.1KG495100 Pavir.5NG168000 Pavir.3NG206600 Pavir.9KG508500 Pavir.1KG546500 Pavir.3NG045200 Pavir.2KG228700 Pavir.6NG150800 Pavir.5KG386400
Pavir.1NG278100 Pavir.2NG600200 Pavir.8NG115200 Pavir.J703700 Pavir.2KG342000 Pavir.9NG659000 Pavir.2KG127000 Pavir.4NG030300 Pavir.4NG192500 Pavir.4NG251100 Pavir.8KG386900 Pavir.4KG024800 Pavir.1NG144800 Pavir.9NG280800 Pavir.2NG033700 Pavir.J685400 Pavir.5KG458600 Pavir.7NG111600 Pavir.5NG323400 Pavir.4KG056800 Pavir.9KG345900 Pavir.2KG466400 Pavir.8NG016200 Pavir.2NG594000 Pavir.8KG342300
Pavir.4NG311900 Pavir.1KG179300 Pavir.5KG589600 Pavir.1KG108100 Pavir.2NG396500 Pavir.9KG333200 Pavir.5KG015000 Pavir.7KG405600 Pavir.1KG273100 Pavir.9NG185500 Pavir.4KG361800 Pavir.8KG342100 Pavir.J524000 Pavir.9NG542500 Pavir.6KG101400 Pavir.7KG314600 Pavir.9NG370500 Pavir.1NG091700 Pavir.5KG725400 Pavir.5KG409500 Pavir.9KG300700 Pavir.9NG794200 Pavir.2NG633700 Pavir.8KG092400 Pavir.5KG058300
Pavir.2KG460500 Pavir.7NG146500 Pavir.6KG342400 Pavir.5NG409300 Pavir.1NG318700 Pavir.1KG266400 Pavir.2NG395800 Pavir.7NG404500 Pavir.2KG293400 Pavir.1KG167100 Pavir.5NG644200 Pavir.9NG790200 Pavir.9KG281300 Pavir.J756600 Pavir.8NG203300 Pavir.4NG159800 Pavir.1NG050100 Pavir.7KG229700 Pavir.2KG499400 Pavir.7NG201100 Pavir.4NG152700 Pavir.4KG077700 Pavir.9NG723500 Pavir.J260500 Pavir.9KG159300
Pavir.2NG199500 Pavir.7KG371600 Pavir.4NG202900 Pavir.7NG419000 Pavir.6KG004500 Pavir.5KG247700 Pavir.3NG082300 Pavir.8NG101100 Pavir.8KG034100 Pavir.7KG329000 Pavir.9NG682200 Pavir.2NG403400 Pavir.7KG198600 Pavir.5KG466900 Pavir.J017000 Pavir.2KG499100 Pavir.2NG501000 Pavir.2NG028600 Pavir.4NG111200 Pavir.6NG023100 Pavir.1NG503800 Pavir.9KG350600 Pavir.9KG631500 Pavir.3KG209100 Pavir.1NG282500
Pavir.9NG159900 Pavir.7NG265900 Pavir.J190300 Pavir.7KG174500 Pavir.4KG231500 Pavir.J477300 Pavir.3KG019700 Pavir.2NG409000 Pavir.2KG162800 Pavir.9KG164400 Pavir.7NG419200 Pavir.3KG271300 Pavir.4KG013100 Pavir.2NG532200 Pavir.6KG214400 Pavir.3KG057600 Pavir.2NG550600 Pavir.2KG072400 Pavir.1NG045900 Pavir.6NG151200 Pavir.1NG386700 Pavir.5NG300800 Pavir.6KG314400 Pavir.6KG220400 Pavir.3NG021700
Pavir.2KG097600 Pavir.6NG329000 Pavir.7KG324100 Pavir.2NG392400 Pavir.5KG610100 Pavir.3NG034800 Pavir.1KG531300 Pavir.4KG248800 Pavir.1KG138600 Pavir.6KG314800 Pavir.5NG210600 Pavir.8KG201700 Pavir.5NG481700 Pavir.5NG642400 Pavir.6KG067500 Pavir.3KG249300 Pavir.7KG176800 Pavir.1NG446600 Pavir.5KG739800 Pavir.9KG573300 Pavir.5NG016600 Pavir.7NG237900 Pavir.J551800 Pavir.6KG341700 Pavir.3KG452500
Pavir.2KG026400 Pavir.4NG131000 Pavir.9NG128300 Pavir.J092500 Pavir.5NG221800 Pavir.7NG272500 Pavir.8NG252200 Pavir.4NG271200 Pavir.2NG071900 Pavir.7NG437300 Pavir.3KG356600 Pavir.7NG429700 Pavir.5KG178900 Pavir.J279700 Pavir.5NG637900 Pavir.J718100 Pavir.3KG178900 Pavir.J204100 Pavir.7NG381800 Pavir.4NG196400 Pavir.4KG261000 Pavir.1KG037800 Pavir.6KG280100 Pavir.8KG053400 Pavir.5KG233500
Pavir.4KG311600 Pavir.2NG057200 Pavir.4NG181200 Pavir.2KG365900 Pavir.5NG539000 Pavir.3KG364100 Pavir.2KG083500 Pavir.8NG082800 Pavir.2NG140900 Pavir.4NG163600 Pavir.2KG490100 Pavir.6NG173300 Pavir.5KG487600 Pavir.4KG221900 Pavir.4KG224700 Pavir.1KG084400 Pavir.6NG121700 Pavir.7NG139400 Pavir.3KG172000 Pavir.5KG699200 Pavir.9NG002500 Pavir.7NG436600 Pavir.5NG274100 Pavir.8NG201800 Pavir.9KG015700
Pavir.6KG376100 Pavir.3KG290500 Pavir.8NG245600 Pavir.2KG544300 Pavir.5NG427700 Pavir.5KG035000 Pavir.9KG290900 Pavir.9NG683300 Pavir.9KG323800 Pavir.7NG321100 Pavir.8KG032300 Pavir.5KG705100 Pavir.2KG575500 Pavir.9KG233000 Pavir.2NG074700 Pavir.3KG321200 Pavir.9NG844500 Pavir.9KG353900 Pavir.8KG256200 Pavir.5NG115100 Pavir.3KG395700 Pavir.8KG029700 Pavir.1KG248000 Pavir.3NG219800 Pavir.8NG145000
Pavir.9KG308600 Pavir.1NG548100 Pavir.7KG121300 Pavir.4KG032300 Pavir.5NG539100 Pavir.2KG295900 Pavir.2KG215300 Pavir.9KG508900 Pavir.J487800 Pavir.3KG493700 Pavir.8NG268300 Pavir.7NG408900 Pavir.9NG042000 Pavir.3KG334200 Pavir.4NG065100 Pavir.7NG088900 Pavir.2KG578200 Pavir.J373400 Pavir.1KG001800 Pavir.4KG316400 Pavir.5KG475400 Pavir.5KG604200 Pavir.7NG192200 Pavir.7NG345700 Pavir.6KG057700
Pavir.4NG164700 Pavir.5KG490600 Pavir.7NG119600 Pavir.7NG163300 Pavir.9KG360600 Pavir.5NG176900 Pavir.7NG243200 Pavir.9NG533500 Pavir.4KG329200 Pavir.5KG547500 Pavir.9KG593800 Pavir.2NG259700 Pavir.1NG517400 Pavir.2KG333500 Pavir.7NG349200 Pavir.3NG111600 Pavir.8KG204400 Pavir.7NG311100 Pavir.9NG233500 Pavir.4KG234400 Pavir.8NG025000 Pavir.2KG061200 Pavir.1NG378900 Pavir.9NG361700 Pavir.9KG527200
Pavir.J607200 Pavir.9KG056000 Pavir.1KG300100 Pavir.1NG019200 Pavir.9KG330100 Pavir.J725500 Pavir.9KG566300 Pavir.7KG097000 Pavir.1KG537300 Pavir.9KG509900 Pavir.9NG818600 Pavir.1KG244700 Pavir.7KG157200 Pavir.8NG231100 Pavir.6KG326500 Pavir.1NG212000 Pavir.5KG734500 Pavir.6KG380000 Pavir.6KG060100 Pavir.3KG381500 Pavir.4NG216700 Pavir.9KG324000 Pavir.8KG078200 Pavir.3KG079700 Pavir.5NG634300
Pavir.7NG100800 Pavir.8KG204600 Pavir.2KG264800 Pavir.7NG399600 Pavir.7KG188900 Pavir.2KG062600 Pavir.J399000 Pavir.5NG293700 Pavir.3NG298900 Pavir.5KG280300 Pavir.1KG541500 Pavir.7NG159800 Pavir.J424500 Pavir.J316700 Pavir.9KG646900 Pavir.7KG074600 Pavir.9KG092400 Pavir.1NG214400 Pavir.8NG264700 Pavir.2NG207400 Pavir.5KG456800 Pavir.2NG004400 Pavir.5KG368100 Pavir.7NG297100 Pavir.8KG051500
